# Carbapenem biosynthesis - Malassezia sympodialis
KEGG pathway msym00332
Organism: Malassezia sympodialis (Eukaryotes > Fungi > Basidiomycetes > Malasseziomycetes)
Projected from a reference pathway through KEGG orthologs, so not all of it need apply to this organism.
Class: Metabolism > Biosynthesis of other secondary metabolites

[Reactions]
* L-Glutamate => L-Glutamyl 5-phosphate. ATP + L-Glutamate <=> ADP + L-Glutamyl 5-phosphate (R00239, EC 2.7.2.11). Catalysed by glutamate 5-kinase: MSY001_1970.
* L-Glutamyl 5-phosphate => L-Glutamate 5-semialdehyde. L-Glutamate 5-semialdehyde + Orthophosphate + NADP+ <=> L-Glutamyl 5-phosphate + NADPH + H+ (R03313, EC 1.2.1.41). Catalysed by glutamate-5-semialdehyde dehydrogenase: MSY001_0539.
